Retinol metabolism - Budorcas taxicolor (takin)
KEGG pathway btax00830
Organism: Budorcas taxicolor (takin) (Eukaryotes > Animals > Mammals > Artiodactyla)
Projected from a reference pathway through KEGG orthologs, so not all of it need apply to this organism.
Class: Metabolism > Metabolism of cofactors and vitamins

## Reactions
beta-Carotene => Retinal. beta-Carotene + Oxygen <=> 2 Retinal (R00032, EC 1.13.11.63). Catalysed by beta-carotene 15,15'-dioxygenase: BCO1 (128063772).
Retinal => Retinoate. Retinal + NAD+ + H2O <=> Retinoate + NADH + H+ (R02123, EC 1.2.1.36). Catalysed by retinal dehydrogenase: ALDH1A1 (128052166), ALDH1A2 (128054073), ALDH1A3 (128066550).
Retinoate => all-trans-Retinoyl-beta-glucuronide. Retinoate + UDP-glucuronate <=> all-trans-Retinoyl-beta-glucuronide + UDP (R02902, EC 2.4.1.17). Catalysed by glucuronosyltransferase: 128045030, 128045629, 128045630, 128045641, 128045642, 128049381, 128049407, 128049411, 128049412, 128049413, 128049450, 128049646, 128049668, 128049669, 128049673, 128049693, 128049844, 128049854.
Retinoate => all-trans-18-Hydroxyretinoic acid. Retinoate + [Reduced NADPH---hemoprotein reductase] + Oxygen <=> all-trans-18-Hydroxyretinoic acid + [Oxidized NADPH---hemoprotein reductase] + H2O (R08390, EC 1.14.14.1, 1.14.14.-). Catalysed by cytochrome P450 family 1 subfamily A1: 128066562; cytochrome P450 family 2 subfamily A: 128063606; cytochrome P450 family 2 subfamily B: 128063721, 128063735, 128063836, 128063962; cytochrome P450 family 2 subfamily C: 128067928, 128067935, 128067944, 128067982, 128067983, 128067984, 128068009; cytochrome P450 family 3 subfamily A: 128043210, 128043211, 128043212, 128043215; long-chain fatty acid omega-monooxygenase: 128044335, 128044409, 128044669, 128045807; cytochrome P450 family 26 subfamily A: 128068073; cytochrome P450 family 26 subfamily B: 128055499; cytochrome P450 family 26 subfamily C: 128068068.
Retinoate => all-trans-5,6-Epoxyretinoic acid. Retinoate + NADPH + H+ + Oxygen <=> all-trans-5,6-Epoxyretinoic acid + NADP+ + H2O (R08391, EC 1.14.14.1). Catalysed by cytochrome P450 family 2 subfamily A: 128063606; cytochrome P450 family 2 subfamily B: 128063721, 128063735, 128063836, 128063962; cytochrome P450 family 2 subfamily S1: 128063553; cytochrome P450 family 3 subfamily A: 128043210, 128043211, 128043212, 128043215.
Retinoate => all-trans-4-Hydroxyretinoic acid. Retinoate + [Reduced NADPH---hemoprotein reductase] + Oxygen <=> all-trans-4-Hydroxyretinoic acid + [Oxidized NADPH---hemoprotein reductase] + H2O (R08392, EC 1.14.14.1, 1.14.14.-). Catalysed by cytochrome P450 family 1 subfamily A1: 128066562; cytochrome P450 family 1 subfamily A2: 128066814; cytochrome P450 family 2 subfamily A: 128063606; cytochrome P450 family 2 subfamily B: 128063721, 128063735, 128063836, 128063962; cytochrome P450 family 2 subfamily C: 128067928, 128067935, 128067944, 128067982, 128067983, 128067984, 128068009; cytochrome P450 family 2 subfamily S1: 128063553; cytochrome P450 family 2 subfamily W1: 128069570; cytochrome P450 family 3 subfamily A: 128043210, 128043211, 128043212, 128043215; cytochrome P450 family 26 subfamily A: 128068073; cytochrome P450 family 26 subfamily B: 128055499; cytochrome P450 family 26 subfamily C: 128068068.
Retinal => Retinoate. Retinal + Oxygen + H2O <=> Retinoate + Hydrogen peroxide (R02125, EC 1.2.3.1). Catalysed by aldehyde oxidase: 128060881, 128064585, AOX1 (128064782).
11-cis-Retinal <=> 11-cis-Retinol. 11-cis-Retinol + NAD+ <=> 11-cis-Retinal + NADH + H+ (R03048, EC 1.1.1.315, 1.1.1.-). Catalysed by 11-cis-retinol dehydrogenase / 3alpha-hydroxysteroid dehydrogenase: RDH5 (128047712); retinol dehydrogenase 10: RDH10 (128059395).
11-cis-Retinol => 11-cis-Retinyl palmitate. Palmitoyl-CoA + 11-cis-Retinol <=> CoA + 11-cis-Retinyl palmitate (R08381, EC 2.3.1.76). Catalysed by diacylglycerol O-acyltransferase 1: DGAT1 (128059093).
11-cis-Retinol => 11-cis-Retinyl palmitate. Palmitoylphosphatidylcholine + 11-cis-Retinol <=> 11-cis-Retinyl palmitate + 2-Acyl-sn-glycero-3-phosphocholine (R08389, EC 2.3.1.135). Catalysed by phosphatidylcholine-retinol O-acyltransferase: LRAT (128062618).
11-cis-Retinal <=> 11-cis-Retinol. 11-cis-Retinol + NADP+ <=> 11-cis-Retinal + NADPH + H+ (R08380, EC 1.1.1.-). Catalysed by retinol dehydrogenase 10: RDH10; retinol dehydrogenase 11: RDH11 (128054058).
9-cis-Retinol <=> 9-cis-Retinal. 9-cis-Retinol + NAD+ <=> 9-cis-Retinal + NADH + H+ (R08382, EC 1.1.1.315). Catalysed by 11-cis-retinol dehydrogenase / 3alpha-hydroxysteroid dehydrogenase: RDH5.
9-cis-Retinal => 9-cis-Retinoic acid. 9-cis-Retinal + Oxygen + H2O <=> 9-cis-Retinoic acid + Hydrogen peroxide (R08384, EC 1.2.3.1). Catalysed by aldehyde oxidase: 128060881, 128064585, AOX1.
9-cis-Retinal => 9-cis-Retinoic acid. 9-cis-Retinal + NAD+ + H2O <=> 9-cis-Retinoic acid + NADH + H+ (R08385, EC 1.2.1.36). Catalysed by retinal dehydrogenase: ALDH1A1, ALDH1A2, ALDH1A3.
9-cis-Retinol <=> 9-cis-Retinal. 9-cis-Retinol + NADP+ <=> 9-cis-Retinal + NADPH + H+ (R08383, EC 1.1.1.-). Catalysed by dehydrogenase/reductase SDR family member 4: 128053861; retinol dehydrogenase 11: RDH11; retinol dehydrogenase 12: RDH12 (128054375).
Retinol <=> Retinal. Retinol + NAD+ <=> Retinal + NADH + H+ (R02124, EC 1.1.1.1, 1.1.1.105). Catalysed by S-(hydroxymethyl)glutathione dehydrogenase / alcohol dehydrogenase: 128049594, 128067847; retinol dehydrogenase / 3alpha-hydroxysteroid dehydrogenase: DHRS9 (128043743); 17beta-estradiol 17-dehydrogenase / all-trans-retinol dehydrogenase (NAD+) / 3alpha(17beta)-hydroxysteroid dehydrogenase (NAD+): 128048794; alcohol dehydrogenase 1/7: ADH1C (128049686); alcohol dehydrogenase 6: 128049868, 128049870; alcohol dehydrogenase 4: 128049681, 128049869; all-trans-retinol dehydrogenase (NAD+): SDR16C5 (128059508); dehydrogenase/reductase SDR family member 7C: DHRS7C (128064915).
Retinol => Retinyl ester. Acyl-CoA + Retinol <=> CoA + Retinyl ester (R02366, EC 2.3.1.76). Catalysed by diacylglycerol O-acyltransferase 1: DGAT1; diacylglycerol O-acyltransferase 2-like protein 4: AWAT2 (128070500).
Retinyl ester => Retinol. Retinyl palmitate + H2O <=> Retinol + Hexadecanoic acid (R02368, EC 3.1.1.-). Catalysed by patatin-like phospholipase domain-containing protein 4: PNPLA4 (128070042).
Retinol <=> Retinyl palmitate. Palmitoyl-CoA + Retinol <=> CoA + Retinyl palmitate (R02367, EC 2.3.1.76). Catalysed by diacylglycerol O-acyltransferase 1: DGAT1; diacylglycerol O-acyltransferase 2-like protein 4: AWAT2.
Retinol => all-trans-13,14-Dihydroretinol. all-trans-13,14-Dihydroretinol + Acceptor <=> Retinol + Reduced acceptor (R07163, EC 1.3.99.23). Catalysed by all-trans-retinol 13,14-reductase: RETSAT (128055340).
Retinol <=> Retinal. Retinol + NADP+ <=> Retinal + NADPH + H+ (R08379, EC 1.1.1.300, 1.1.1.-). Catalysed by short-chain dehydrogenase/reductase 3: DHRS3 (128061372); dehydrogenase/reductase SDR family member 4: 128053861; retinol dehydrogenase 8: RDH8 (128051754); retinol dehydrogenase 10: RDH10; retinol dehydrogenase 11: RDH11; retinol dehydrogenase 12: RDH12; retinol dehydrogenase 13: RDH13 (128063265).
Retinol => Retinyl ester. Phosphatidylcholine + Retinol <=> 2-Acyl-sn-glycero-3-phosphocholine + Retinyl ester (R08387, EC 2.3.1.135). Catalysed by phosphatidylcholine-retinol O-acyltransferase: LRAT.
Retinyl ester => 11-cis-Retinol. Retinyl ester + H2O <=> 11-cis-Retinol + Fatty acid (R08388, EC 3.1.1.64). Catalysed by retinoid isomerohydrolase / lutein isomerase: RPE65 (128045071).
Retinol => all-trans-3,4-Didehydroretinol. Retinol + 2 Reduced adrenal ferredoxin + 2 H+ + Oxygen <=> all-trans-3,4-Didehydroretinol + 2 Oxidized adrenal ferredoxin + 2 H2O (R11952, EC 1.14.19.53). Catalysed by all-trans-retinol 3,4-desaturase: 128043653.
